EMBL GEMs Micromonospora lupini str Lupac 08: Inorganic Ion Transport and Metabolism
Organism: Micromonospora lupini str Lupac 08
26 reactions and 14 genes.
The model file names no subsystems; reactions are grouped by the subsystem or pathway that their identifiers have in BiGG, VMH, KEGG or MetaCyc, so a group may be only a fragment of its pathway.

1. Cobalt (Co+2) transport out via proton antiport (periplasm)
   Co2+ [cytosol] + H+ [periplasm] => H+ [cytosol] + Co2+ [periplasm]
   Genes: WP_007463536.1

2. Glycosyl transferase
   Enterochelin + UDPglucose => H+ + UDP + Enterobactin monoglycosylated  (cytosol)
   Genes: WP_007460690.1

3. Glycosyl transferase
   UDPglucose + Enterobactin monoglycosylated => H+ + UDP + Salmochelin-S4  (cytosol)
   Genes: WP_007460690.1

4. FMNH2-dependent monooxygenase, EC 1.14.14.5
   Reduced FMN + Isethionic acid + O2 => FMN + Glycolaldehyde + H+ + H2O + Sulfite  (cytosol)
   Genes: WP_007461196.1

5. FMNH2-dependent monooxygenase (methanesulfonate), EC 1.14.14.5
   Reduced FMN + Methanesulfonate + O2 => Formaldehyde + FMN + H+ + H2O + Sulfite  (cytosol)
   Genes: WP_007461196.1

6. FMNH2-dependent monooxygenase (ethanesulfonate)
   Ethanesulfonate + Reduced FMN + O2 => Acetaldehyde + FMN + H+ + H2O + Sulfite  (cytosol)
   Genes: WP_007461196.1

7. FMNH2-dependent monooxygenase (butanesulfonate), EC 1.14.14.5
   Butanesulfonate + Reduced FMN + O2 => Butanal + FMN + H+ + H2O + Sulfite  (cytosol)
   Genes: WP_007461196.1

8. FMNH2-dependent monooxygenase (sulfoacetate)
   Reduced FMN + O2 + Sulfoacetate => FMN + Glyoxylate + H+ + H2O + Sulfite  (cytosol)
   Genes: WP_007461196.1

9. Enterochelin transport (secretion periplasm)
   Enterochelin [periplasm] + H+ [periplasm] => H+ [cytosol] + Enterochelin [extracellular space]

10. Ferroxidase, EC 1.16.3.1
   4 Fe2+ + 4 H+ + O2 => 4 Fe3+ + 2 H2O  (periplasm)
   Genes: WP_007457968.1

11. Hydrogen sulfide oxidation
   Hydrogen sulfide + 2 O2 => 2 H+ + Sulfate  (cytosol)

12. Magnesium (Mg+2) transport in/out via proton antiport (periplasm)
   2 H+ [cytosol] + Magnesium [periplasm] <=> Magnesium [cytosol] + 2 H+ [periplasm]

13. Magnesium (Mg+2) ABC transporter (ubtake, periplasm), EC 3.6.3.2
   ATP [cytosol] + H2O [cytosol] + Magnesium [periplasm] => ADP [cytosol] + H+ [cytosol] + Magnesium [cytosol] + Phosphate [cytosol]
   Genes: WP_007455259.1

14. Manganese (Mn+2) transport out via proton antiport (periplasm)
   Mn2+ [cytosol] + H+ [periplasm] => H+ [cytosol] + Mn2+ [periplasm]
   Genes: WP_007463536.1

15. Sodium proton antiporter (H:NA is 2) (periplasm)
   Sodium [cytosol] + 2 H+ [periplasm] => 2 H+ [cytosol] + Sodium [periplasm]
   Genes: WP_007461946.1

16. Sodium transport out via proton antiport (cytoplasm to periplasm)
   Sodium [cytosol] + H+ [periplasm] => H+ [cytosol] + Sodium [periplasm]
   Genes: WP_007462393.1 or WP_039907365.1

17. Ammonia reversible transport (periplasm)
   Ammonium [periplasm] <=> Ammonium [cytosol]
   Genes: none (spontaneous)

18. O2 transport via diffusion (periplasm)
   O2 [periplasm] <=> O2 [cytosol]
   Genes: none (spontaneous)

19. Phosphate reversible transport via symport (periplasm)
   H+ [periplasm] + Phosphate [periplasm] <=> H+ [cytosol] + Phosphate [cytosol]
   Genes: WP_007465786.1

20. Salmochelin S4 transport secretion periplasm
   H+ [periplasm] + Salmochelin-S4 [periplasm] => H+ [cytosol] + Salmochelin-S4 [extracellular space]

21. Potassium transport in via proton symport (periplasm)
   H+ [periplasm] + Potassium [periplasm] => H+ [cytosol] + Potassium [cytosol]
   Genes: WP_007455218.1 or WP_007456941.1

22. Potassium transport out via proton antiport (periplasm)
   Potassium [cytosol] + H+ [periplasm] => H+ [cytosol] + Potassium [periplasm]
   Genes: WP_007462393.1 or WP_039907365.1

23. Nickle (Ni+2) transport out via proton antiport (periplasm)
   Nickel [cytosol] + H+ [periplasm] => H+ [cytosol] + Nickel [periplasm]
   Genes: WP_007463536.1

24. Nickel transport via ABC system (uptake, periplasm), EC 3.6.3.24
   ATP [cytosol] + H2O [cytosol] + Nickel [periplasm] => ADP [cytosol] + H+ [cytosol] + Nickel [cytosol] + Phosphate [cytosol]
   Genes: WP_007456162.1 and WP_007456164.1 and WP_007456165.1

25. Zinc (Zn+2) transport out via proton antiport (periplasm)
   Zinc [cytosol] + H+ [periplasm] => H+ [cytosol] + Zinc [periplasm]
   Genes: WP_007463536.1

26. Zinc transport in via permease (no H+)
   Zinc [periplasm] => Zinc [cytosol]

Genes: WP_007463536.1, WP_007460690.1, WP_007461196.1, WP_007457968.1, WP_007455218.1, WP_007456941.1, WP_007462393.1, WP_039907365.1, WP_007455259.1, WP_007461946.1, WP_007456162.1, WP_007456164.1, WP_007456165.1, WP_007465786.1